A KEGG organism pathway
Organism: Thermosediminibacter oceani (Prokaryotes > Bacteria > Clostridia > Thermosediminibacter)
The steps and any description are KEGG's general ones. This genome's genes are matched to them by orthology.

[Reactions]
L-Glutamate <=> Ammonia + 2-Oxoglutarate. L-Glutamate + NAD+ + H2O <=> 2-Oxoglutarate + Ammonia + NADH + H+ (R00243, EC 1.4.1.2). Catalysed by glutamate dehydrogenase: Toce_1201.
L-Glutamate => L-Glutamine. ATP + L-Glutamate + Ammonia <=> ADP + Orthophosphate + L-Glutamine (R00253, EC 6.3.1.2). Catalysed by glutamine synthetase: Toce_2208.
L-Glutamine => Ammonia + L-Glutamate. L-Glutamine + H2O <=> L-Glutamate + Ammonia (R00256, EC 3.5.1.2). Catalysed by phosphoribosylformylglycinamidine synthase subunit PurQ / glutaminase: Toce_1503.
L-Glutamine => D-Glucosamine 6-phosphate. L-Glutamine + D-Fructose 6-phosphate <=> L-Glutamate + D-Glucosamine 6-phosphate (R00768, EC 2.6.1.16). Catalysed by glutamine---fructose-6-phosphate transaminase (isomerizing): Toce_1967.
L-Glutamine => 5-Phosphoribosylamine. 5-Phosphoribosylamine + Diphosphate + L-Glutamate <=> L-Glutamine + 5-Phospho-alpha-D-ribose 1-diphosphate + H2O (R01072, EC 2.4.2.14). Catalysed by amidophosphoribosyltransferase: Toce_1501.
Pyruvate => L-Alanine. L-Alanine + NAD+ + H2O <=> Pyruvate + Ammonia + NADH + H+ (R00396, EC 1.4.1.1). Catalysed by alanine dehydrogenase: Toce_1453.
L-Aspartate <=> Oxaloacetate. L-Aspartate + 2-Oxoglutarate <=> Oxaloacetate + L-Glutamate (R00355, EC 2.6.1.1). Catalysed by aspartate aminotransferase: Toce_1173.
L-Asparagine => L-Aspartate. L-Asparagine + H2O <=> L-Aspartate + Ammonia (R00485, EC 3.5.1.1). Catalysed by L-asparaginase: Toce_2194.
L-Aspartate <=> L-Asparagine. ATP + L-Aspartate + L-Glutamine + H2O <=> AMP + Diphosphate + L-Asparagine + L-Glutamate (R00578, EC 6.3.5.4). Catalysed by asparagine synthase (glutamine-hydrolysing): Toce_0605.
L-Aspartate => N6-(1,2-Dicarboxyethyl)-AMP. GTP + IMP + L-Aspartate <=> GDP + Orthophosphate + N6-(1,2-Dicarboxyethyl)-AMP (R01135, EC 6.3.4.4). Catalysed by adenylosuccinate synthase: Toce_2248.
N6-(1,2-Dicarboxyethyl)-AMP => Fumarate. N6-(1,2-Dicarboxyethyl)-AMP <=> Fumarate + AMP (R01083, EC 4.3.2.2). Catalysed by adenylosuccinate lyase: Toce_1174.
L-Aspartate => N-(L-Arginino)succinate. ATP + L-Citrulline + L-Aspartate <=> AMP + Diphosphate + N-(L-Arginino)succinate (R01954, EC 6.3.4.5). Catalysed by argininosuccinate synthase: Toce_0156.
N-(L-Arginino)succinate => Fumarate. N-(L-Arginino)succinate <=> Fumarate + L-Arginine (R01086, EC 4.3.2.1). Catalysed by argininosuccinate lyase: Toce_0157.

[Compounds on the reference map, across all species]
Ammonia; Pyruvate; L-Glutamate; 2-Oxoglutarate; Oxaloacetate; L-Alanine; Succinate; L-Aspartate; L-Glutamine; Fumarate; L-Asparagine; Citrate; Carbamoyl phosphate; Succinate semialdehyde; 4-Aminobutanoate; D-Glucosamine 6-phosphate; D-Aspartate; N-Carbamoyl-L-aspartate; 2-Oxoglutaramate; N-Acetyl-L-aspartate; 2-Oxosuccinamate; 5-Phosphoribosylamine; N-(L-Arginino)succinate; N6-(1,2-Dicarboxyethyl)-AMP; (S)-1-Pyrroline-5-carboxylate; N-Acetylaspartylglutamate; beta-Citryl-L-glutamate; N-Acetylaspartylglutamylglutamate

This pathway is Alanine, aspartate and glutamate metabolism - Thermosediminibacter oceani.
KEGG pathway toc00250
Class: Metabolism > Amino acid metabolism

[Related pathways]
Glycolysis / Gluconeogenesis; Citrate cycle (TCA cycle); Arginine biosynthesis; Purine metabolism; Pyrimidine metabolism; Glycine, serine and threonine metabolism; Monobactam biosynthesis; Lysine biosynthesis; Arginine and proline metabolism; Histidine metabolism; Cyanoamino acid metabolism; D-Amino acid metabolism; Glutathione metabolism; Amino sugar and nucleotide sugar metabolism; Pyruvate metabolism; Glyoxylate and dicarboxylate metabolism; Butanoate metabolism; Nicotinate and nicotinamide metabolism; Pantothenate and CoA biosynthesis; Porphyrin metabolism; Nitrogen metabolism
